# Homologous recombination - Brucella intermedia
KEGG pathway oin03440
Organism: Brucella intermedia (Prokaryotes > Bacteria > Alphaproteobacteria > Brucella)
The steps and any description are KEGG's general ones. This genome's genes are matched to them by orthology.
Class: Genetic Information Processing > Replication and repair

Homologous recombination (HR) is essential for the accurate repair of DNA double-strand breaks (DSBs), potentially lethal lesions. HR takes place in the late S-G2 phase of the cell cycle and involves the generation of a single-stranded region of DNA, followed by strand invasion, formation of a Holliday junction, DNA synthesis using the intact strand as a template, branch migration and resolution. It is investigated that RecA/Rad51 family proteins play a central role. The breast cancer susceptibility protein Brca2 and the RecQ helicase BLM (Bloom syndrome mutated) are tumor suppressors that maintain genome integrity, at least in part, through HR.

## Genes
* recJ (IAR37_10205): single-stranded-DNA-specific exonuclease RecJ [K07462; EC 3.1.-.-]
* ssb (IAR37_04000): single-stranded DNA-binding protein [K03111]
* ssb (IAR37_08810): single-stranded DNA-binding protein [K03111]
* recF (IAR37_02710): DNA replication/repair protein RecF [K03629]
* recO (IAR37_06435): DNA repair protein RecO [K03584]
* recR (IAR37_02805): recombination protein RecR [K06187]
* recA (IAR37_09880): recombinase RecA [K03553]
* polA (IAR37_03375): DNA polymerase I [K02335; EC 2.7.7.7]
* ruvA (IAR37_00185): Holliday junction branch migration protein RuvA [K03550]
* ruvB (IAR37_00175): Holliday junction branch migration DNA helicase RuvB [K03551; EC 5.6.2.4]
* ruvC (IAR37_00190): crossover junction endodeoxyribonuclease RuvC [K01159; EC 3.1.21.10]
* recG (IAR37_18055): ATP-dependent DNA helicase RecG [K03655; EC 5.6.2.4]
* dnaE (IAR37_07525): DNA polymerase III subunit alpha [K02337; EC 2.7.7.7]
* IAR37_02705: DNA polymerase III subunit beta [K02338; EC 2.7.7.7]
* dnaN (IAR37_04015): DNA polymerase III subunit beta [K02338; EC 2.7.7.7]
* dnaN (IAR37_16350): DNA polymerase III subunit beta [K02338; EC 2.7.7.7]
* IAR37_02795: DNA polymerase III subunit gamma/tau [K02343; EC 2.7.7.7]
* IAR37_01940: DNA polymerase III subunit delta [K02340; EC 2.7.7.7]
* IAR37_09425: DNA polymerase III subunit delta' [K02341; EC 2.7.7.7]
* dnaQ (IAR37_02015): DNA polymerase III subunit epsilon [K02342; EC 2.7.7.7]
* IAR37_04055: DNA polymerase III subunit epsilon [K02342; EC 2.7.7.7]
* IAR37_12915: 3'-5' exonuclease [K02342; EC 2.7.7.7]
* IAR37_06565: DNA polymerase III subunit chi [K02339; EC 2.7.7.7]
* IAR37_00655: primosomal protein N' [K04066; EC 5.6.2.4]
